ecModel (Yeast-Species-GEMs, ec_Tetrapisispora_phaffii_GEM): Longevity regulating pathway - multiple species
Organism: Tetrapisispora phaffii
9 reactions and 9 genes.

1. adenylate cyclase (r_0147), EC 4.6.1.1
   ATP -> 3',5'-cyclic AMP + diphosphate  (cytoplasm)
   Genes: CYR1 [G8C121_TETPH]

2. nicotinamidase (r_0781), EC 3.5.1.19
   H2O + nicotinamide -> ammonium + nicotinate  (cytoplasm)
   Genes: PNC1 [G8BUV6_TETPH]

3. catalase (No1) (r_0255No1)
   2 hydrogen peroxide + 2.2222e-09 prot_G8BYJ8 -> 2 H2O + oxygen  (cytoplasm)
   Genes: CTT1 [G8BYJ8_TETPH]

4. catalase (No1) (r_0256No1)
   2 hydrogen peroxide [peroxisome] + 2.2222e-09 prot_G8BRE9 [cytoplasm] -> 2 H2O [peroxisome] + oxygen [peroxisome]
   Genes: CTA1 [G8BRE9_TETPH]

5. NAD nucleosidase nuclear (arm) (arm_r_0767)
   H2O + NAD -> pmet_r_0767  (nucleus)
   Genes: SIR2 [G8C0V3_TETPH] or HST4 [G8BZX2_TETPH] or HST1 [YOL068C] or HST3 [G8BR29_TETPH] or HST2 [G8C218_TETPH]

6. NAD nucleosidase nuclear (No1) (r_0767No1)
   pmet_r_0767 [nucleus] + 2.0129e-05 prot_G8C0V3 [cytoplasm] -> ADP-ribose [nucleus] + H+ [nucleus] + nicotinamide [nucleus]
   Genes: SIR2 [G8C0V3_TETPH]

7. NAD nucleosidase nuclear (No2) (r_0767No2)
   pmet_r_0767 [nucleus] + 2.0129e-05 prot_G8BZX2 [cytoplasm] -> ADP-ribose [nucleus] + H+ [nucleus] + nicotinamide [nucleus]
   Genes: HST4 [G8BZX2_TETPH]

8. NAD nucleosidase nuclear (No3) (r_0767No3)
   pmet_r_0767 [nucleus] + 2.0129e-05 prot_G8BR29 [cytoplasm] -> ADP-ribose [nucleus] + H+ [nucleus] + nicotinamide [nucleus]
   Genes: HST3 [G8BR29_TETPH]

9. NAD nucleosidase nuclear (No4) (r_0767No4)
   pmet_r_0767 [nucleus] + 2.0129e-05 prot_G8C218 [cytoplasm] -> ADP-ribose [nucleus] + H+ [nucleus] + nicotinamide [nucleus]
   Genes: HST2 [G8C218_TETPH]

Genes: CYR1, PNC1, CTT1, CTA1, SIR2, HST4, HST1, HST3, HST2